Sucrose biosynthesis in Dolichospermum compactum NIES-806

Class: Glycan biosynthesis. Proteins placed by automatic annotation (unreviewed entries).

Sub-pathway: sucrose from D-fructose 6-phosphate and UDP-alpha-D-glucose
Step 2 of 2: sucrose-phosphate phosphatase (EC 3.1.3.24). Genes: NIES806_21240 (A0A1Z4V319), NIES806_31060 (A0A1Z4V6C1)
  sucrose 6(F)-phosphate + H2O = sucrose + phosphate [RHEA:19289]
